Organism: Exophiala mesophila. Proteins placed by automatic annotation (unreviewed entries).

Sub-pathway: 3,4-dihydroxybenzoate from 3-dehydroquinate
Step 1 of 2: 3-dehydroquinate dehydratase (EC 4.2.1.10). Genes: qutE (PV10_00735, A0A0D1ZQQ9)
  3-dehydroquinate = 3-dehydroshikimate + H2O [RHEA:21096]

Pathway: 3,4-dihydroxybenzoate biosynthesis (aromatic compound metabolism) in Exophiala mesophila.
